Organism: Prasinoderma coloniale
Source: MapMan bin assignment (PLAZA 5.0)

Accessory component GIP1 (1):
PRCOL_00005147

MapMan bin: Cytoskeleton organisation > microtubular network > microtubule Tubulin heterodimer formation > Augmin gamma-Tubulin Ring Complex recruiting complex
Identifier: 20.1.2.2
Parent bin: Cytoskeleton organisation > microtubular network > microtubule Tubulin heterodimer formation
Child terms with annotated genes: Cytoskeleton organisation > microtubular network > microtubule Tubulin heterodimer formation > Augmin gamma-Tubulin Ring Complex recruiting complex > accessory component GIP1 (1)
